N-acetylneuraminate metabolism in Indolivaga capnocytophagoides

Class: Amino-sugar metabolism. Proteins placed by automatic annotation (unreviewed entries).

Member: N-acylneuraminate cytidylyltransferase (EC 2.7.7.43). Genes: E2605_17005 (A0A4Y8KX04), E2605_00255 (A0A4Y8L8Z5)
  an N-acylneuraminate + CTP = a CMP-N-acyl-beta-neuraminate + diphosphate [RHEA:11344]
